Mureine biosynthesis in Croceimicrobium hydrocarbonivorans A20-9

Genome GCF_014524565.1 (Bacteroidota); 11 of 11 orthologous groups present.

- MurA, UDP-N-acetylglucosamine enolpyruvyl transferase (COG0766; EC 2.5.1.7): H4K34_RS13195 (WP_210757856.1, 435 aa)
- MurB, UDP-N-acetylmuramate dehydrogenase (COG0812; 1.3.1.98): H4K34_RS15090 (WP_210760596.1, 338 aa)
- MurC, UDP-N-acetylmuramate-alanine ligase (COG0773; EC 6.3.2.8): H4K34_RS05905 (WP_210759901.1, 445 aa), H4K34_RS15685 (WP_210758333.1, 448 aa)
- MurD, UDP-N-acetylmuramoylalanine-D-glutamate ligase (COG0771; EC 6.3.2.9): H4K34_RS05890 (WP_210759898.1, 447 aa)
- MurE, UDP-N-acetylmuramyl tripeptide synthase (COG0769; EC 6.3.2.13): H4K34_RS05880 (WP_210759896.1, 487 aa)
- MurF, UDP-N-acetylmuramyl pentapeptide synthase (COG0770; EC 6.3.2.10): H4K34_RS04400 (WP_210759611.1, 426 aa), H4K34_RS10555 (WP_210757387.1, 821 aa)
- Rfe, UDP-N-acetylmuramyl pentapeptide phosphotransferase/UDP-N-acetylglucosamine-1-phosphate transferase (COG0472; EC 2.7.8.13): H4K34_RS05885 (WP_210759897.1, 412 aa), H4K34_RS10475 (WP_210757372.1, 363 aa)
- MurG, UDP-N-acetylglucosamine:LPS N-acetylglucosamine transferase (COG0707; EC 2.4.1.227): H4K34_RS05900 (WP_210759900.1, 368 aa), H4K34_RS09920 (WP_210757265.1, 343 aa)
- MurI, Glutamate racemase (COG0796; EC 5.1.1.3): H4K34_RS06120 (WP_210759940.1, 267 aa)
- DdlA, D-alanine-D-alanine ligase (COG1181; EC 6.3.2.4): H4K34_RS03560 (WP_210759457.1, 324 aa)
- Alr, Alanine racemase (COG0787; EC 5.1.1.1): H4K34_RS08265 (WP_210760350.1, 384 aa), H4K34_RS10555 (WP_210757387.1, 821 aa)
